One subsystem of phaeogem Pleurocladia lacustris, a genome-scale metabolic model of Pleurocladia lacustris: 3 reactions and 12 genes.

1. AMP:pyrophosphate phosphoribosyltransferase
   adenine + 5-phospho-α-D-ribose 1-diphosphate → AMP + diphosphate  (cytosol)
   Genes: P_lacustris_contig32_8827_1

2. Pyrophosphate phosphohydrolase
   H2O + diphosphate → H+ + 2 phosphate  (cytosol)
   Genes: (P_lacustris_contig99_16198_1) or (P_lacustris_contig510_11481_1) or (P_lacustris_contig446_10620_1) or (P_lacustris_contig495_11254_1) or (P_lacustris_contig418_10253_1) or (P_lacustris_contig56_12040_1) or (P_lacustris_contig2108_6169_1) or (P_lacustris_contig446_10621_1) or (P_lacustris_contig510_11480_1 and P_lacustris_contig510_11481_1)

3. phosphoribosyl 1,2-cyclic phosphodiesterase
   5-phospho-α-D-ribose 1,2-cyclic phosphate + H2O → H+ + α-D-ribose 1,5-bisphosphate  (cytosol)
   Genes: (P_lacustris_contig260_7818_1) or (P_lacustris_contig162_4004_1)

Subsystem: (aminomethyl)phosphonate degradation